hymenolepiasis
Mus musculus, Rat Genome Database disease ontology annotations

A parasitic helminthiasis infectious disease that involves infection of the bowel by Hymenolepis nana or Hymenolepis diminuta. The symptoms include diarrhea, gastrointestinal discomfort, itchy anus, poor appetite and weakness.

Identifier: DOID:10074
Synonyms: dwarf tapeworm infection; Hymenolepiases; Hymenolepis Infection; Hymenolepis Infections; hymenolepis infectious disease
Parent terms: is a parasitic helminthiasis infectious disease; is a Cestode Infections
Evidence codes: ISO sequence orthology

Genes annotated directly (2):
- Tlr2 (toll-like receptor 2): ISO PMID:22209940
- Tlr4 (toll-like receptor 4): ISO PMID:22209940
